EMBL GEMs Blastopirellula marina DSM 3645: Membrane bioenergetics
Organism: Blastopirellula marina DSM 3645
3 reactions and 1 gene.
The model file names no subsystems; reactions are grouped by the subsystem or pathway that their identifiers have in BiGG, VMH, KEGG or MetaCyc, so a group may be only a fragment of its pathway.

reaction | equation | compartment | EC | gene rule | PMID
FMNRy: FMN reductase  NADPH dependent | FMN + H+ + NADPH → NADP+ + Flavin mononucleotide reduced | cytosol | - | - | -
CYTB_B3: Menauinol oxidase  72 protons | 4 H+ [cytosol] + 0.5 O2 [cytosol] + Menaquinol 7 [cytosol] → H2O [cytosol] + 4 H+ [extracellular space] + Menaquinone 7 [cytosol] | several | - | - | -
NADH4: NADH dehydrogenase  Menaquinone 7  no proton | H+ + NADH + Menaquinone 7 → NAD+ + Menaquinol 7 | cytosol | - | WP_002652294.1 | -